One subsystem of Corynebacterium-Pseudopelargi (paromita98/RECONSTRUCTION-OF-GENOME-SCALE-METABOLIC-MODEL), a genome-scale metabolic model of Corynebacterium pseudopelargi: 46 reactions and 10 genes.

- NAD + Ethanol <=> H+ + NADH + Acetaldehyde in the cytosol. Ethanol:NAD+ oxidoreductase (EC 1.1.1.1), no gene assigned.
- H2O + NAD + Acetaldehyde => 2 H+ + NADH + Acetate in the cytosol. Acetaldehyde:NAD+ oxidoreductase (EC 1.2.1.5), encoded by NZ_CP033898_1_149869_148412 or NZ_CP033898_1_1668525_1667101 or NZ_CP033898_1_1733882_1732407 or NZ_CP033898_1_1740714_1742144.
- H2O + NADP + Acetaldehyde => 2 H+ + NADPH + Acetate in the cytosol. Acetaldehyde:NADP+ oxidoreductase (EC 1.2.1.5), encoded by NZ_CP033898_1_149872_148388 or NZ_CP033898_1_1668525_1667101 or NZ_CP033898_1_1733882_1732407 or NZ_CP033898_1_1740714_1742144.
- 2 H+ + NADH + beta-Alanine <=> H2O + NAD + 3-Aminopropanal in the cytosol. 3-aminopropanal:NAD+ oxidoreductase (EC 1.2.1.5), encoded by NZ_CP033898_1_149869_148412 or NZ_CP033898_1_1668525_1667101 or NZ_CP033898_1_1733882_1732407 or NZ_CP033898_1_1740714_1742144.
- NAD + Glycerol <=> H+ + NADH + D-Glyceraldehyde in the cytosol. Glycerol:NAD+ oxidoreductase (EC 1.1.1.21, 1.1.1.139), encoded by NZ_CP033898_1_1696358_1695549.
- NAD + Retinol <=> H+ + NADH + Retinal in the cytosol. Retinol:NAD+ oxidoreductase (EC 1.1.1.105), encoded by NZ_CP033898_1_7970_8752.
- H+ + NADH + Propanal <=> NAD + Optal in the cytosol. Propane-1,3-diol:NAD+ 1-oxidoreductase (EC 1.1.1.1), no gene assigned.
- NAD + 2-phenylethanol <=> H+ + NADH + alpha-Tolualdehyde in the cytosol. Phenylethylalcohol:NAD+ oxidoreductase (EC 1.1.1.90), no gene assigned.
- H2O + NAD + alpha-Tolualdehyde <=> H+ + NADH + PACT in the cytosol. Phenylacetaldehyde:NAD+ oxidoreductase (EC 1.2.1.39), encoded by NZ_CP033898_1_149872_148388 or NZ_CP033898_1_1668552_1667104 or NZ_CP033898_1_1733882_1732407 or NZ_CP033898_1_1740714_1742144 or NZ_CP033898_1_743720_742254.
- H2O + NADP + alpha-Tolualdehyde <=> H+ + NADPH + PACT in the cytosol. Aldehyde:NADP+ oxidoreductase (EC 1.2.1.5), encoded by NZ_CP033898_1_149872_148388 or NZ_CP033898_1_1668525_1667101 or NZ_CP033898_1_1733882_1732407 or NZ_CP033898_1_1740714_1742144.
- H2O + NAD + Protocatechuatealdehyde <=> 2 H+ + NADH + Homoprotocatechuate in the cytosol. 3,4-Dihydroxyphenylacetaldehyde:NAD+ oxidoreductase (EC 1.2.1.29), encoded by NZ_CP033898_1_149869_148412 or NZ_CP033898_1_1668525_1667101 or NZ_CP033898_1_1733882_1732407 or NZ_CP033898_1_1740702_1742135.
- H2O + NADP + Protocatechuatealdehyde <=> 2 H+ + NADPH + Homoprotocatechuate in the cytosol. 3,4-Dihydroxyphenylacetaldehyde:NADP+ oxidoreductase (EC 1.2.1.5), encoded by NZ_CP033898_1_149872_148388 or NZ_CP033898_1_1668525_1667101 or NZ_CP033898_1_1733882_1732407 or NZ_CP033898_1_1740714_1742144.
- NAD + Tyrosol <=> H+ + NADH + 4-Hydroxyphenylacetaldehyde in the cytosol. 4-Hydroxyphenylethanol:NAD+ oxidoreductase (EC 1.1.1.90), no gene assigned.
- H2O + NAD + 4-Hydroxyphenylacetaldehyde <=> 2 H+ + NADH + 4-Hydroxyphenylacetate in the cytosol. 4-Hydroxyphenylacetaldehyde:NAD+ oxidoreductase (EC 1.2.1.29), encoded by NZ_CP033898_1_149872_148388 or NZ_CP033898_1_1668525_1667101 or NZ_CP033898_1_1733882_1732407 or NZ_CP033898_1_1740714_1742144 or NZ_CP033898_1_743720_742254.
- H2O + NADP + 4-Hydroxyphenylacetaldehyde <=> 2 H+ + NADPH + 4-Hydroxyphenylacetate in the cytosol. 4-Hydroxyphenylacetaldehyde:NADP+ oxidoreductase (EC 1.2.1.5), encoded by NZ_CP033898_1_149872_148388 or NZ_CP033898_1_1668525_1667101 or NZ_CP033898_1_1733882_1732407 or NZ_CP033898_1_1740714_1742144.
- NAD + 5beta-Cholestane-3alpha,7alpha,26-triol <=> H+ + NADH + 3alpha,7alpha-Dihydroxy-5beta-cholestan-26-al in the cytosol. rxn03282 (EC 1.1.1.1), no gene assigned.
- NAD + 3,4-Dihydroxyphenylethyleneglycol <=> H+ + NADH + 3,4-Dihydroxymandelaldehyde in the cytosol. 3,4-Dihydroxyphenylethyleneglycol:NAD+ oxidoreductase (EC 1.1.1.1), no gene assigned.
- H2O + NAD + 3,4-Dihydroxymandelaldehyde <=> 2 H+ + NADH + Dihydroxymandelic acid in the cytosol. 3,4-Dihydroxymandelaldehyde:NAD+ oxidoreductase (EC 1.2.1.5), encoded by NZ_CP033898_1_149869_148412 or NZ_CP033898_1_1668525_1667101 or NZ_CP033898_1_1733882_1732407 or NZ_CP033898_1_1740714_1742144.
- H2O + NADP + 3,4-Dihydroxymandelaldehyde <=> 2 H+ + NADPH + Dihydroxymandelic acid in the cytosol. 3,4-Dihydroxymandelaldehyde:NADP+ oxidoreductase (EC 1.2.1.5), encoded by NZ_CP033898_1_149872_148388 or NZ_CP033898_1_1668525_1667101 or NZ_CP033898_1_1733882_1732407 or NZ_CP033898_1_1740714_1742144.
- H2O + NAD + 3-Methoxy-4-hydroxyphenylacetaldehyde <=> 2 H+ + NADH + Homovanillate in the cytosol. 3-Methoxy-4-hydroxyphenylacetaldehyde:NAD+ oxidoreductase (EC 1.2.1.5), encoded by NZ_CP033898_1_149872_148388 or NZ_CP033898_1_1668525_1667101 or NZ_CP033898_1_1733882_1732407 or NZ_CP033898_1_1740714_1742144.
- H2O + NADP + 3-Methoxy-4-hydroxyphenylacetaldehyde <=> 2 H+ + NADPH + Homovanillate in the cytosol. 3-Methoxy-4-hydroxyphenylacetaldehyde:NADP+ oxidoreductase (EC 1.2.1.5), encoded by NZ_CP033898_1_149872_148388 or NZ_CP033898_1_1668525_1667101 or NZ_CP033898_1_1733882_1732407 or NZ_CP033898_1_1740714_1742144.
- H2O + NAD + 3-Methoxy-4-hydroxyphenylglycolaldehyde <=> 2 H+ + NADH + Vanillylmandelic acid in the cytosol. 3-Methoxy-4-hydroxyphenylglycolaldehyde:NAD+ oxidoreductase (EC 1.2.1.5), encoded by NZ_CP033898_1_149869_148412 or NZ_CP033898_1_1668525_1667101 or NZ_CP033898_1_1733882_1732407 or NZ_CP033898_1_1740714_1742144.
- H2O + NADP + 3-Methoxy-4-hydroxyphenylglycolaldehyde <=> 2 H+ + NADPH + Vanillylmandelic acid in the cytosol. 3-Methoxy-4-hydroxyphenylglycolaldehyde:NADP+ oxidoreductase (EC 1.2.1.5), encoded by NZ_CP033898_1_149872_148388 or NZ_CP033898_1_1668525_1667101 or NZ_CP033898_1_1733882_1732407 or NZ_CP033898_1_1740714_1742144.
- H2O + NAD + Methylimidazoleacetaldehyde <=> 2 H+ + NADH + Methylimidazoleacetate in the cytosol. 3-Methylimidazole acetaldehyde:NAD+ oxidoreductase (EC 1.2.1.5), encoded by NZ_CP033898_1_149872_148388 or NZ_CP033898_1_1668525_1667101 or NZ_CP033898_1_1733882_1732407 or NZ_CP033898_1_1740714_1742144.
- NAD + Isoamyl alcohol <=> H+ + NADH + 3-Methylbutanal in the cytosol. 3-Methylbutanol:NAD(P) oxidoreductase (EC 1.1.1.1), no gene assigned.
- NAD + 1-Naphthalenemethanol <=> H+ + NADH + 1-Naphthaldehyde in the cytosol. 1-hydroxymethylnaphthalene:NAD+ oxidoreductase (EC 1.1.1.1), no gene assigned.
- NAD + (2-Naphthyl)methanol <=> H+ + NADH + 2-Naphthaldehyde in the cytosol. (2-naphthyl)methanol:NAD+ oxidoreductase (EC 1.1.1.1), no gene assigned.
- NAD + Chloral hydrate => 2 H+ + NADH + Trichloroacetate in the cytosol. Chloral:NAD(P)+ oxidoreductase (EC 1.2.1.5), encoded by NZ_CP033898_1_149872_148388 or NZ_CP033898_1_1668525_1667101 or NZ_CP033898_1_1733882_1732407 or NZ_CP033898_1_1740714_1742144.
- H+ + NADH + Chloral hydrate => H2O + NAD + Trichloroethanol in the cytosol. Trichloroethanol:NAD+ oxidoreductase (EC 1.1.1.1), no gene assigned.
- H2O + NAD + Butanal => 2 H+ + NADH + Butyrate in the cytosol. aldehyde dehydrogenase [NAD(P)+] (EC 1.2.1.5), encoded by NZ_CP033898_1_149872_148388 or NZ_CP033898_1_1668525_1667101 or NZ_CP033898_1_1733882_1732407 or NZ_CP033898_1_1740714_1742144.
- H2O + NADP + Indoleacetaldehyde <=> 2 H+ + NADPH + Indoleacetate in the cytosol. aldehyde dehydrogenase (indole-3-acetaldehyde, NADP), mitochondrial (EC 1.2.1.5), encoded by NZ_CP033898_1_149872_148388 or NZ_CP033898_1_1668525_1667101 or NZ_CP033898_1_1733882_1732407 or NZ_CP033898_1_1740714_1742144.
- H2O + NAD + Decanal <=> 2 H+ + NADH + Decanoate in the cytosol. aldehyde dehydrogenase [NAD(P)+] (EC 1.2.1.5), encoded by NZ_CP033898_1_149872_148388 or NZ_CP033898_1_1668525_1667101 or NZ_CP033898_1_1733882_1732407 or NZ_CP033898_1_1740714_1742144.
- H2O + NAD + Dodecanal <=> 2 H+ + NADH + ddca in the cytosol. aldehyde dehydrogenase [NAD(P)+] (EC 1.2.1.5), encoded by NZ_CP033898_1_149872_148388 or NZ_CP033898_1_1668525_1667101 or NZ_CP033898_1_1733882_1732407 or NZ_CP033898_1_1740714_1742144.
- H2O + NAD + tetradecanal <=> 2 H+ + NADH + Myristic acid in the cytosol. aldehyde dehydrogenase [NAD(P)+] (EC 1.2.1.5), encoded by NZ_CP033898_1_149872_148388 or NZ_CP033898_1_1668525_1667101 or NZ_CP033898_1_1733882_1732407 or NZ_CP033898_1_1740714_1742144.
- H2O + NAD + pentanal <=> 2 H+ + NADH + Valerate in the cytosol. aldehyde dehydrogenase [NAD(P)+] (EC 1.2.1.5), encoded by NZ_CP033898_1_149872_148388 or NZ_CP033898_1_1668525_1667101 or NZ_CP033898_1_1733882_1732407 or NZ_CP033898_1_1740714_1742144.
- H2O + NAD + hexanal <=> 2 H+ + NADH + Hexanoate in the cytosol. aldehyde dehydrogenase [NAD(P)+] (EC 1.2.1.5), encoded by NZ_CP033898_1_149872_148388 or NZ_CP033898_1_1668525_1667101 or NZ_CP033898_1_1733882_1732407 or NZ_CP033898_1_1740714_1742144.
- H2O + NAD + Heptanal <=> 2 H+ + NADH + HPA in the cytosol. aldehyde dehydrogenase [NAD(P)+] (EC 1.2.1.5), encoded by NZ_CP033898_1_149872_148388 or NZ_CP033898_1_1668525_1667101 or NZ_CP033898_1_1733882_1732407 or NZ_CP033898_1_1740714_1742144.
- H2O + NAD + nonanal <=> 2 H+ + NADH + Nonanoate in the cytosol. aldehyde dehydrogenase [NAD(P)+] (EC 1.2.1.5), encoded by NZ_CP033898_1_149872_148388 or NZ_CP033898_1_1668525_1667101 or NZ_CP033898_1_1733882_1732407 or NZ_CP033898_1_1740714_1742144.
- H+ + NADH + Aldophosphamide <=> NAD + Alcophosphamide in the cytosol. alcophosphamide:NAD+ oxidoreductase (EC 1.1.1.1), no gene assigned.
- H2O + NAD + Aldophosphamide <=> 2 H+ + NADH + Carboxyphosphamide in the cytosol. carboxyphosphamide:NAD+ oxidoreductase (EC 1.2.1.5), encoded by NZ_CP033898_1_149872_148388 or NZ_CP033898_1_1668525_1667101 or NZ_CP033898_1_1733882_1732407 or NZ_CP033898_1_1740714_1742144.
- H2O + NADP + Aldophosphamide <=> 2 H+ + NADPH + Carboxyphosphamide in the cytosol. carboxyphosphamide:NADP+ oxidoreductase (EC 1.2.1.5), encoded by NZ_CP033898_1_149872_148388 or NZ_CP033898_1_1668525_1667101 or NZ_CP033898_1_1733882_1732407 or NZ_CP033898_1_1740714_1742144.
- NAD + 2-Phenyl-1,3-propanediol monocarbamate <=> H+ + NADH + 3-Carbamoyl-2-phenylpropionaldehyde in the cytosol. 2-phenyl-1,3-propanediol monocarbamate:NAD+ oxidoreductase (EC 1.1.1.1), no gene assigned.
- H2O + NAD + 3-Carbamoyl-2-phenylpropionaldehyde <=> 2 H+ + NADH + 3-Carbamoyl-2-phenylpropionic acid in the cytosol. 3-carbamoyl-2-phenylpropionaldehyde:NAD+ oxidoreductase (EC 1.2.1.5), encoded by NZ_CP033898_1_149872_148388 or NZ_CP033898_1_1668525_1667101 or NZ_CP033898_1_1733882_1732407 or NZ_CP033898_1_1740714_1742144.
- NAD + 4-Hydroxy-5-phenyltetrahydro-1,3-oxazin-2-one <=> H+ + NADH + 5-Phenyl-1,3-oxazinane-2,4-dione in the cytosol. 4-hydroxy-5-phenyltetrahydro-1,3-oxazin-2-one:NAD+ oxidoreductase (EC 1.1.1.1), no gene assigned.
- NAD + trans-3-Chloro-2-propene-1-ol <=> H+ + NADH + 3-Chloroallyl aldehyde in the cytosol. trans-3-Chloro-2-propene-1-ol:NAD+ oxidoreductase (EC 1.1.1.1), no gene assigned.
- NAD + cis-3-Chloro-2-propene-1-ol <=> H+ + NADH + cis-3-Chloroallyl aldehyde in the cytosol. cis-3-Chloro-2-propene-1-ol:NAD+ oxidoreductase (EC 1.1.1.1), no gene assigned.

Subsystem: L-tryptophan degradation V (side chain pathway)